Organism: Amycolatopsis panacis. Proteins placed by automatic annotation (unreviewed entries).

Sub-pathway: CO(2) and NH(3) from urea (urease route)
Step 1 of 1: urease (EC 3.5.1.5). Genes: ureC (D5S19_10420, A0A419I6J0), ureA (D5S19_10410, A0A419I6P5)
  urea + 2 H2O + H(+) = hydrogencarbonate + 2 NH4(+) [RHEA:20557]

Pathway: urea degradation (nitrogen metabolism) in Amycolatopsis panacis.
